Mycolic acid biosynthesis in Nocardioides marinisabuli

Class: Lipid metabolism. Proteins placed by automatic annotation (unreviewed entries).

Member: enoyl-[acyl-carrier-protein] reductase (NADH) (EC 1.3.1.9). Genes: BKA08_003351 (A0A7Y9F3U7)
  a 2,3-saturated acyl-[ACP] + NAD(+) = a (2E)-enoyl-[ACP] + NADH + H(+) [RHEA:10240]
